# Meiosis - yeast - Serpula lacrymans
KEGG pathway sla04113
Organism: Serpula lacrymans (Eukaryotes > Fungi > Basidiomycetes > Agaricomycetes)
Projected from a reference pathway through KEGG orthologs, so not all of it need apply to this organism.
Class: Cellular Processes > Cell growth and death

During meiosis, a single round of DNA replication is followed by two rounds of chromosome segregation, called meiosis I and meiosis II. At meiosis I, one pair of sister chromatids recombines with, then segregates from, its homologous pair, while the sister chromatids segregate from each other at meoisis II. In yeast, the switch to enter growth phase or meiosis phase is controlled by nutritional signals. At the onset of meiosis, nutritional signaling pathways converge on transcriptional regulation of Ime1. Ime1 is a transcriptional activator to promote expression of early meiosis-specific genes required for pre-meiotic DNA replication and meiotic recombination. Two of the early meiosis-specific genes, a transcriptional activator, Ndt80, and a CDK2 homolog, Ime2, are required for the transcription of middle meiosis-specific genes, which includes B-type cyclin genes and genes involved in spore wall formation. Polo-like kinase Cdc5, whose expression is activated by Ndt80, is required for the critical step in meiotic progression. Cdc5 regulates sister-kinetochore co-orientation by promoting the localization of Mam1 and Lrs4, components of the co-orientation complex, to kinetochores. Cdc5 also phosphorylates the meiotic cohesin subunit Rec8, which is essential for its cleavage and removal by separase. Moreover, Cdc5 promotes the release of protein phosphatase Cdc14 from the nuclezus, which is required for anaphase I spindle disassembly and exit from meiosis I. The centromeric protein Sgo1 is a key regulator of meiotic chromosome segregation. Sgo1 with PP2A may protect pericentromeric but not arm cohesion of sister chromatids during meiosis I. Sgo1 then disappears at meiosis II to allow sister chromatids to separate.

Interactions and regulation (reference wiring, genes placed by orthology)
  D-Glucose is linked to SERLADRAFT_347879 [GNAI] group (SERLADRAFT_347879 [GNAI], SERLADRAFT_361331 [GNAI], SERLADRAFT_477167 [GNAI], SERLADRAFT_466958 [GNAI]) (relation type not given).
  SERLADRAFT_347879 [GNAI] group activates SERLADRAFT_415332 [adenylate cyclase].
  SERLADRAFT_454853 [KRAS]/SERLADRAFT_468264 [KRAS]/SERLADRAFT_468266 [KRAS] activates SERLADRAFT_415332 [adenylate cyclase].
  SERLADRAFT_441512 [HORMAD] indirectly inhibits SERLADRAFT_448406 [SWE1] by phosphorylation.
  SERLADRAFT_448406 [SWE1] inhibits SERLADRAFT_471848 [CDC28] by phosphorylation.
  SERLADRAFT_474632 [HRAD1] binds SERLADRAFT_445435 [HRAD17].
  SERLADRAFT_415321 [RAD53] activates SERLADRAFT_445649 [CDC5] by phosphorylation.
  SERLADRAFT_445649 [CDC5] indirectly activates SERLADRAFT_334736 [CDC14].
  SERLADRAFT_334736 [CDC14] indirectly activates SERLADRAFT_471848 [CDC28].
  The complex of SERLADRAFT_411321 [MAD2] + SERLADRAFT_471526 [MAD1] inhibits the complex of SERLADRAFT_453036 [APC1] group (SERLADRAFT_453036 [APC1], SERLADRAFT_416324 [APC2], SERLADRAFT_452141 [APC3], SERLADRAFT_454537 [APC4], SERLADRAFT_361562 [APC6], SERLADRAFT_448425 [APC8], SERLADRAFT_438236 [APC10], SERLADRAFT_479147 [APC11]) + SERLADRAFT_414564 [CDC20]/SERLADRAFT_434615 [CDC20].
  SERLADRAFT_471848 [CDC28] activates SERLADRAFT_371837 [SWI6] by phosphorylation.
  SERLADRAFT_445696 [ESP1] inhibits the complex of SERLADRAFT_450019 [SMC3] + SERLADRAFT_458485 [SMC1] + SERLADRAFT_448046 [STAG1_2] and SERLADRAFT_334736 [CDC14].
  SERLADRAFT_445696 [ESP1] inhibits the complex of SERLADRAFT_450019 [SMC3] + SERLADRAFT_458485 [SMC1] + SERLADRAFT_448046 [STAG1_2].
  SERLADRAFT_463302 [PKA] inhibits RIM15 by phosphorylation.
  SERLADRAFT_451597 [CDC45] binds SERLADRAFT_354399 [MCM5] group (SERLADRAFT_354399 [MCM5], SERLADRAFT_452249 [MCM7], SERLADRAFT_360946 [MCM4], SERLADRAFT_361106 [MCM2], SERLADRAFT_444391 [MCM3], SERLADRAFT_360288 [MCM6]).
  The complex of SERLADRAFT_360502 [CDC7] + SERLADRAFT_415182 [DBF4] activates SERLADRAFT_354399 [MCM5] group by phosphorylation.
  SERLADRAFT_449013 [ORC1] group (SERLADRAFT_449013 [ORC1], SERLADRAFT_477581 [ORC2], SERLADRAFT_448068 [ORC3], SERLADRAFT_367118 [ORC4], SERLADRAFT_491503 [ORC5]) binds SERLADRAFT_354399 [MCM5] group.

Genes
  TOR (SERLADRAFT_362618): phosphatidylinositol 3-kinase [K07203; EC 2.7.11.1]
  SERLADRAFT_471848: hypothetical protein [K04563; EC 2.7.11.22]
  SERLADRAFT_371837: hypothetical protein [K06648]
  SERLADRAFT_471351: hypothetical protein [K08139]
  SERLADRAFT_432855: hypothetical protein [K08139]
  SERLADRAFT_353795: hypothetical protein [K08139]
  SERLADRAFT_472839: hypothetical protein [K08139]
  SERLADRAFT_364165: hypothetical protein [K12761; EC 2.7.11.1]
  SERLADRAFT_347879: hypothetical protein [K04630]
  SERLADRAFT_361331: hypothetical protein [K04630]
  SERLADRAFT_477167: hypothetical protein [K04630]
  SERLADRAFT_466958: hypothetical protein [K04630]
  SERLADRAFT_454853: hypothetical protein [K07827]
  SERLADRAFT_468264: hypothetical protein [K07827]
  SERLADRAFT_468266: hypothetical protein [K07827]
  SERLADRAFT_415332: hypothetical protein [K01768; EC 4.6.1.1]
  SERLADRAFT_463302: hypothetical protein [K04345; EC 2.7.11.11]
  SERLADRAFT_449013: hypothetical protein [K02603]
  SERLADRAFT_477581: hypothetical protein [K02604]
  SERLADRAFT_448068: hypothetical protein [K02605]
  SERLADRAFT_367118: hypothetical protein [K02606]
  SERLADRAFT_491503: putative origin recognition complex, subunit 5-like protein [K02607]
  SERLADRAFT_361106: hypothetical protein [K02540; EC 5.6.2.3]
  SERLADRAFT_444391: hypothetical protein [K02541; EC 5.6.2.3]
  SERLADRAFT_360946: hypothetical protein [K02212; EC 5.6.2.3]
  SERLADRAFT_354399: hypothetical protein [K02209; EC 5.6.2.3]
  SERLADRAFT_360288: hypothetical protein [K02542; EC 5.6.2.3]
  SERLADRAFT_452249: hypothetical protein [K02210; EC 5.6.2.3]
  SERLADRAFT_451597: hypothetical protein [K06628]
  SERLADRAFT_360502: hypothetical protein [K02214; EC 2.7.11.1]
  SERLADRAFT_415182: hypothetical protein [K02309]
  RIM15 (SERLADRAFT_367409): RIM15, signal transduction response regulator [K12767; EC 2.7.11.36]
  SERLADRAFT_437454: hypothetical protein [K10878]
  SERLADRAFT_445649: hypothetical protein [K06660; EC 2.7.11.21]
  SERLADRAFT_334736: hypothetical protein [K06639; EC 3.1.3.16, 3.1.3.48]
  SERLADRAFT_344371: hypothetical protein [K06269; EC 3.1.3.16]
  SERLADRAFT_457622: hypothetical protein [K06269; EC 3.1.3.16]
  SERLADRAFT_441512: hypothetical protein [K12778]
  SERLADRAFT_448406: hypothetical protein [K03114; EC 2.7.11.1]
  SERLADRAFT_474632: hypothetical protein [K02830; EC 3.1.11.2]
  SERLADRAFT_445435: hypothetical protein [K06662]
  SERLADRAFT_415321: hypothetical protein [K02831; EC 2.7.11.-]
  SERLADRAFT_453634: hypothetical protein [K02216; EC 2.7.11.1]
  SERLADRAFT_445696: hypothetical protein [K02365; EC 3.4.22.49]
  SERLADRAFT_458485: hypothetical protein [K06636]
  SERLADRAFT_450019: hypothetical protein [K06669]
  SERLADRAFT_448046: hypothetical protein [K06671]
  SERLADRAFT_411321: hypothetical protein [K02537]
  SERLADRAFT_471526: hypothetical protein [K06679]
  SERLADRAFT_453036: hypothetical protein [K03348]
  SERLADRAFT_416324: hypothetical protein [K03349]
  SERLADRAFT_452141: hypothetical protein [K03350]
  SERLADRAFT_454537: hypothetical protein [K03351]
  SERLADRAFT_361562: hypothetical protein [K03353]
  SERLADRAFT_448425: hypothetical protein [K03355]
  SERLADRAFT_438236: hypothetical protein [K03357]
  SERLADRAFT_479147: hypothetical protein [K03358]
  SERLADRAFT_414564: hypothetical protein [K03363]
  SERLADRAFT_434615: hypothetical protein [K03363]
  SERLADRAFT_438414: hypothetical protein [K02178; EC 2.7.11.1]
  SERLADRAFT_452105: hypothetical protein [K11584]
  SERLADRAFT_467271: hypothetical protein [K04382; EC 3.1.3.16]
  SERLADRAFT_455450: hypothetical protein [K03456]

Compounds on the reference map, across all species
D-Glucose; HCO3-; 3',5'-Cyclic AMP

Related pathways
  Cell cycle - yeast; Ubiquitin mediated proteolysis
